Organism: Salinarimonas soli. Proteins placed by automatic annotation (unreviewed entries).

Sub-pathway: isocitrate from oxaloacetate
Step 1 of 2: citrate synthase (unknown stereospecificity) (EC 2.3.3.16); citrate (Si)-synthase (EC 2.3.3.1). Genes: gltA (F0L46_01350, A0A5B2VY10)
  oxaloacetate + acetyl-CoA + H2O = citrate + CoA + H(+) [RHEA:16845]
Step 2 of 2: aconitate hydratase (EC 4.2.1.3); 2-methylisocitrate dehydratase (EC 4.2.1.99). Genes: acnA (F0L46_25125, A0A5B2V0Q9)
  citrate = D-threo-isocitrate [RHEA:10336]
  (2S,3R)-3-hydroxybutane-1,2,3-tricarboxylate = 2-methyl-cis-aconitate + H2O [RHEA:17941]

Sub-pathway: succinate from succinyl-CoA (ligase route)
Step 1 of 1: succinate--CoA ligase (ADP-forming) (EC 6.2.1.5); succinate--CoA ligase (GDP-forming) (EC 6.2.1.4). Genes: sucD (F0L46_12720, A0A5B2VEV7)
  succinate + ATP + CoA = succinyl-CoA + ADP + phosphate [RHEA:17661]
  GTP + succinate + CoA = succinyl-CoA + GDP + phosphate [RHEA:22120]
Step 1 of 1: succinate--CoA ligase (ADP-forming) (EC 6.2.1.5); succinate--CoA ligase (GDP-forming) (EC 6.2.1.4); malate--CoA ligase (EC 6.2.1.9). Genes: sucC (F0L46_12715, A0A5B2VDP1)
  succinate + ATP + CoA = succinyl-CoA + ADP + phosphate [RHEA:17661]
  GTP + succinate + CoA = succinyl-CoA + GDP + phosphate [RHEA:22120]
  (S)-malate + ATP + CoA = (S)-malyl-CoA + ADP + phosphate [RHEA:26193]

Sub-pathway: fumarate from succinate (eukaryal route)
Step 1 of 1: succinate dehydrogenase (EC 1.3.5.1). Genes: F0L46_12645 (A0A5B2VDI7), F0L46_12660 (A0A5B2VDN4)
  a quinone + succinate = fumarate + a quinol [RHEA:40523]

Sub-pathway: (S)-malate from fumarate
Step 1 of 1: fumarate hydratase (EC 4.2.1.2). Genes: fumC (F0L46_20210, A0A5B2VAG1)
  (S)-malate = fumarate + H2O [RHEA:12460]

Not placed at a step:
Other members. Genes: F0L46_18265 (A0A5B2VAM0), sdhD (F0L46_12640, A0A5B2VCW9)

Pathway: tricarboxylic acid cycle (carbohydrate metabolism) in Salinarimonas soli.
